Organism: Oryza sativa Kitaake
Source: MapMan bin assignment (PLAZA 5.0)

Genes assigned to this bin (2):
- OsKitaake06g029400
- OsKitaake01g212151

MapMan bin: Multi-process regulation > circadian clock system > evening element regulation > Evening Complex (EC) > component ELF3
Identifier: 27.1.6.3.2
Parent bin: Multi-process regulation > circadian clock system > evening element regulation > Evening Complex (EC)
